L-histidine biosynthesis in Pajaroellobacter abortibovis

Class: Amino-acid biosynthesis. Proteins placed by automatic annotation (unreviewed entries).

Sub-pathway: L-histidine from 5-phospho-alpha-D-ribose 1-diphosphate
Step 1 of 9: ATP phosphoribosyltransferase (EC 2.4.2.17). Genes: BCY86_08635 (A0A1L6MZ03)
  1-(5-phospho-beta-D-ribosyl)-ATP + diphosphate = 5-phospho-alpha-D-ribose 1-diphosphate + ATP [RHEA:18473]
Step 5 of 9: imidazole glycerol-phosphate synthase (EC 4.3.2.10); glutaminase (EC 3.5.1.2). Genes: BCY86_08595 (A0A1L6MZ63)
  5-[(5-phospho-1-deoxy-D-ribulos-1-ylimino)methylamino]-1-(5-phospho-beta-D-ribosyl)imidazole-4-carboxamide + L-glutamine = D-erythro-1-(imidazol-4-yl)glycerol 3-phosphate + 5-amino-1-(5-phospho-beta-D-ribosyl)imidazole-4-carboxamide + L-glutamate + H(+) [RHEA:24793]
  L-glutamine + H2O = L-glutamate + NH4(+) [RHEA:15889]
